Organism: Zostera marina
Source: MapMan bin assignment (PLAZA 5.0)

5'-end capping (5):
Zosma06g12630 Zosma06g29890 Zosma03g02780 Zosma04g16810 Zosma05g03510

Messenger ribonucleoparticle (mRNP) export (27):
Zosma06g28520, Zosma03g13380, Zosma06g04800, Zosma01g28700, Zosma01g25040, Zosma05g12260, Zosma01g01870, Zosma05g25730, Zosma01g26720, Zosma04g10410, Zosma02g04630, Zosma06g04810, Zosma03g33890, Zosma04g06710, Zosma03g28940, Zosma05g07760, Zosma01g30860, Zosma01g18800, Zosma06g01480, Zosma04g20760, Zosma02g22920, Zosma05g29720, Zosma03g30890, Zosma01g15910, Zosma04g02350,
Zosma01g00470, Zosma03g04620

Organelle machinery (143):
Zosma03g09120, Zosma04g18860, Zosma02g21060, Zosma02g18980, Zosma01g00660, Zosma06g03430, Zosma13g00240, Zosma06g23940, Zosma03g07320, Zosma03g36330, Zosma01g01750, Zosma03g22020, Zosma03g30680, Zosma03g28620, Zosma04g03290, Zosma01g00670, Zosma01g42060, Zosma05g30350, Zosma01g22920, Zosma04g06980, Zosma05g12570, Zosma01g37520, Zosma05g03880, Zosma03g15560, Zosma03g13080,
Zosma01g32840, Zosma02g20140, Zosma06g26310, Zosma03g23750, Zosma01g12070, Zosma05g29140, Zosma03g01780, Zosma03g05200, Zosma05g31850, Zosma05g03110, Zosma04g27110, Zosma02g22940, Zosma07g03440, Zosma01g07540, Zosma03g03220, Zosma01g25940, Zosma01g12230, Zosma01g37760, Zosma02g02690, Zosma154g00090, Zosma04g19840, Zosma04g02120, Zosma01g02760, Zosma05g33540, Zosma07g01180,
Zosma03g33210, Zosma01g37300, Zosma02g16630, Zosma06g06840, Zosma05g15230, Zosma05g00620, Zosma04g16850, Zosma01g05440, Zosma03g12270, Zosma06g24080, Zosma01g01530, Zosma06g09950, Zosma05g09330, Zosma03g21140, Zosma587g00030, Zosma03g15150, Zosma01g01510, Zosma01g38640, Zosma03g20430, Zosma06g27730, Zosma05g04470, Zosma04g03370, Zosma01g18650, Zosma03g31560, Zosma03g19560,
Zosma05g11960, Zosma05g10440, Zosma02g01620, Zosma03g04880, Zosma03g16990, Zosma06g06570, Zosma06g10890, Zosma03g05610, Zosma06g22490, Zosma03g02340, Zosma03g06880, Zosma01g22810, Zosma05g15450, Zosma04g03810, Zosma05g06580, Zosma03g29250, Zosma06g28040, Zosma256g00060, Zosma05g05420, Zosma05g04800, Zosma01g02040, Zosma05g15410, Zosma04g07020, Zosma02g22550, Zosma01g32790,
Zosma01g22640, Zosma04g26700, Zosma01g03630, Zosma04g02920, Zosma06g07070, Zosma01g21020, Zosma03g20320, Zosma04g09080, Zosma05g30370, Zosma03g06820, Zosma06g08100, Zosma01g37570, Zosma02g20860, Zosma04g04140, Zosma05g15470, Zosma05g00050, Zosma04g19820, Zosma04g21830, Zosma01g11810, Zosma04g16760, Zosma03g32160, Zosma02g02830, Zosma05g12650, Zosma01g32350, Zosma03g01100,
Zosma06g07010, Zosma04g07160, Zosma02g03540, Zosma03g18640, Zosma03g04070, Zosma06g09070, Zosma05g17890, Zosma04g00500, Zosma05g14390, Zosma04g01850, Zosma06g19320, Zosma03g30040, Zosma02g19490, Zosma04g00610, Zosma01g05690, Zosma05g07030, Zosma05g20180, Zosma05g32700

Pre-mRNA splicing (139):
Zosma01g03080, Zosma01g04060, Zosma01g04580, Zosma01g05290, Zosma01g09690, Zosma01g12190, Zosma01g12510, Zosma01g15070, Zosma01g15910, Zosma01g17690, Zosma01g17700, Zosma01g18830, Zosma01g19950, Zosma01g21800, Zosma01g24340, Zosma01g26020, Zosma01g28140, Zosma01g30000, Zosma01g30270, Zosma01g30650, Zosma01g30980, Zosma01g31530, Zosma01g34180, Zosma01g35190, Zosma01g37060,
Zosma01g37840, Zosma01g38330, Zosma01g39070, Zosma01g40830, Zosma01g42020, Zosma01g42680, Zosma02g03050, Zosma02g04860, Zosma02g09960, Zosma02g14540, Zosma02g15310, Zosma02g16290, Zosma02g17230, Zosma02g18380, Zosma02g19080, Zosma02g22330, Zosma02g23260, Zosma02g23490, Zosma02g24540, Zosma03g00300, Zosma03g06010, Zosma03g06830, Zosma03g15360, Zosma03g15880, Zosma03g17620,
Zosma03g21120, Zosma03g21150, Zosma03g21930, Zosma03g23100, Zosma03g23830, Zosma03g27470, Zosma03g28440, Zosma03g28980, Zosma03g29230, Zosma03g29330, Zosma03g34560, Zosma03g36100, Zosma03g36120, Zosma03g36250, Zosma04g01990, Zosma04g04110, Zosma04g04500, Zosma04g04710, Zosma04g05170, Zosma04g08240, Zosma04g09290, Zosma04g15150, Zosma04g15920, Zosma04g16600, Zosma04g17220,
Zosma04g17930, Zosma04g18150, Zosma04g18940, Zosma04g19360, Zosma04g22890, Zosma04g23100, Zosma04g23220, Zosma04g25650, Zosma05g00850, Zosma05g06440, Zosma05g06450, Zosma05g08390, Zosma05g10150, Zosma05g12260, Zosma05g14580, Zosma05g15380, Zosma05g15630, Zosma05g15770, Zosma05g15840, Zosma05g15910, Zosma05g16130, Zosma05g16320, Zosma05g17360, Zosma05g17510, Zosma05g18040,
Zosma05g18950, Zosma05g19200, Zosma05g24150, Zosma05g24670, Zosma05g24690, Zosma05g24870, Zosma05g26270, Zosma05g28170, Zosma05g28880, Zosma05g29620, Zosma05g29900, Zosma05g29930, Zosma05g30110, Zosma05g31090, Zosma05g33000, Zosma05g33850, Zosma05g33870, Zosma06g00880, Zosma06g00980, Zosma06g02510, Zosma06g02750, Zosma06g03070, Zosma06g05450, Zosma06g05750, Zosma06g07340,
Zosma06g07370, Zosma06g07540, Zosma06g07810, Zosma06g08090, Zosma06g10340, Zosma06g14350, Zosma06g15390, Zosma06g18440, Zosma06g19560, Zosma06g21670, Zosma06g22130, Zosma06g24460, Zosma06g25020, Zosma06g28480

3'-end (31):
Zosma01g07980, Zosma01g18870, Zosma01g23270, Zosma01g32010, Zosma02g16730, Zosma02g16740, Zosma02g18840, Zosma02g21560, Zosma02g24070, Zosma03g01060, Zosma03g03770, Zosma03g05190, Zosma03g18870, Zosma03g24430, Zosma03g31830, Zosma04g00100, Zosma04g08180, Zosma04g23130, Zosma04g23390, Zosma04g23920, Zosma05g00580, Zosma05g01950, Zosma05g04920, Zosma05g11590, Zosma05g14210,
Zosma05g18720, Zosma05g22050, Zosma06g02720, Zosma06g03360, Zosma06g29860, Zosma06g30160

Surveillance (50):
Zosma01g39390 Zosma03g14280 Zosma03g17850 Zosma06g27440 Zosma06g29070 Zosma01g15590 Zosma02g02530 Zosma03g00640 Zosma01g29590 Zosma04g23230 Zosma06g12430 Zosma05g26690 Zosma01g39580 Zosma02g01910 Zosma03g24450 Zosma01g04300 Zosma06g02620 Zosma06g30100 Zosma05g07390 Zosma06g05760 Zosma04g06490 Zosma05g13430 Zosma06g29660 Zosma02g19220 Zosma06g27460
Zosma01g06020 Zosma03g16280 Zosma01g39750 Zosma04g05360 Zosma02g16580 Zosma05g30340 Zosma01g35330 Zosma01g35780 Zosma03g19170 Zosma03g06890 Zosma03g31760 Zosma03g03640 Zosma02g15930 Zosma01g33710 Zosma05g01300 Zosma03g02400 Zosma06g12530 Zosma01g09460 Zosma03g00100 Zosma02g04850 Zosma05g22140 Zosma04g25930 Zosma03g22620 Zosma03g24010 Zosma01g15580

Modification (98):
Zosma01g00850, Zosma01g02450, Zosma01g03330, Zosma01g03640, Zosma01g11350, Zosma01g15310, Zosma01g24690, Zosma01g25880, Zosma01g27730, Zosma01g29730, Zosma01g29910, Zosma01g31180, Zosma01g34320, Zosma01g34620, Zosma01g34630, Zosma01g37110, Zosma01g37420, Zosma01g38900, Zosma01g41520, Zosma01g41730, Zosma02g04020, Zosma02g04030, Zosma02g04780, Zosma02g05470, Zosma02g06230,
Zosma02g09190, Zosma02g09200, Zosma02g16600, Zosma02g16860, Zosma02g20770, Zosma02g22800, Zosma02g23650, Zosma02g24020, Zosma02g24620, Zosma02g24720, Zosma03g00090, Zosma03g02250, Zosma03g05930, Zosma03g06870, Zosma03g13880, Zosma03g16430, Zosma03g19680, Zosma03g22890, Zosma03g24410, Zosma03g25590, Zosma03g32950, Zosma04g04650, Zosma04g06060, Zosma04g06080, Zosma04g06230,
Zosma04g08250, Zosma04g08460, Zosma04g08880, Zosma04g09040, Zosma04g14510, Zosma04g17100, Zosma04g18100, Zosma04g18340, Zosma04g20420, Zosma04g23110, Zosma04g23250, Zosma04g26360, Zosma04g26570, Zosma05g00940, Zosma05g01390, Zosma05g01400, Zosma05g06070, Zosma05g08480, Zosma05g08490, Zosma05g08570, Zosma05g09230, Zosma05g10320, Zosma05g13720, Zosma05g17280, Zosma05g19670,
Zosma05g23700, Zosma05g25760, Zosma05g31710, Zosma05g31830, Zosma05g33720, Zosma06g00340, Zosma06g00440, Zosma06g00520, Zosma06g00890, Zosma06g04360, Zosma06g08650, Zosma06g10590, Zosma06g12690, Zosma06g12880, Zosma06g12910, Zosma06g15840, Zosma06g18660, Zosma06g19720, Zosma06g19760, Zosma06g19960, Zosma06g22560, Zosma06g26360, Zosma15g00150

Ribonuclease activities (20):
Zosma01g04470 Zosma01g13960 Zosma01g21040 Zosma01g21060 Zosma01g30020 Zosma01g30290 Zosma02g17420 Zosma02g18610 Zosma03g08220 Zosma03g14360 Zosma03g21360 Zosma04g03090 Zosma04g06650 Zosma04g24060 Zosma04g25760 Zosma04g26010 Zosma05g01100 Zosma05g04030 Zosma06g07060 Zosma06g11570

Chaperone activities (7):
Zosma01g10510, Zosma01g22080, Zosma03g04490, Zosma03g17200, Zosma03g31040, Zosma05g30980, Zosma06g13720

MRNA sequestration (20):
Zosma01g28270, Zosma01g29370, Zosma01g36770, Zosma01g38270, Zosma02g06180, Zosma02g22650, Zosma03g16050, Zosma03g22980, Zosma03g24710, Zosma03g25420, Zosma04g02260, Zosma04g22020, Zosma05g05690, Zosma05g12170, Zosma05g14690, Zosma05g15400, Zosma05g25370, Zosma06g11400, Zosma06g17400, Zosma06g22950

MRNA silencing (21):
Zosma06g24470, Zosma06g07260, Zosma01g29380, Zosma04g07860, Zosma03g20690, Zosma04g15350, Zosma01g07280, Zosma03g33520, Zosma03g14740, Zosma06g26920, Zosma06g05000, Zosma01g08960, Zosma02g02980, Zosma02g18990, Zosma03g01760, Zosma04g24590, Zosma01g35600, Zosma06g28230, Zosma05g17930, Zosma05g18500, Zosma02g06100

MapMan bin: RNA processing
Identifier: 16
Child terms with annotated genes: RNA processing > RNA 5'-end capping (5); RNA processing > messenger ribonucleoparticle (mRNP) export (27); RNA processing > organelle machinery (143); RNA processing > pre-mRNA splicing (139); RNA processing > RNA 3'-end processing (31); RNA processing > RNA surveillance (50); RNA processing > RNA modification (98); RNA processing > ribonuclease activities (20); RNA processing > RNA chaperone activities (7); RNA processing > mRNA sequestration (20); RNA processing > mRNA silencing (21)
